L-arginine biosynthesis in Buchnera aphidicola (Brachycaudus cardui)

Class: Amino-acid biosynthesis. Proteins placed by automatic annotation (unreviewed entries).

Sub-pathway: L-ornithine from N(2)-acetyl-L-ornithine (linear)
Step 1 of 1: acetylornithine deacetylase (EC 3.5.1.16). Genes: argE (D9V67_00240, A0A4D6Y0R0)
  N(2)-acetyl-L-ornithine + H2O = L-ornithine + acetate [RHEA:15941]

Sub-pathway: N(2)-acetyl-L-ornithine from L-glutamate
Step 1 of 4: amino-acid N-acetyltransferase (EC 2.3.1.1). Genes: argA (D9V67_02340, A0A4D6Y1W6)
  L-glutamate + acetyl-CoA = N-acetyl-L-glutamate + CoA + H(+) [RHEA:24292]
Step 2 of 4: acetylglutamate kinase (EC 2.7.2.8). Genes: argB (D9V67_00250, A0A4D6Y8V3)
  N-acetyl-L-glutamate + ATP = N-acetyl-L-glutamyl 5-phosphate + ADP [RHEA:14629]
Step 3 of 4: N-acetyl-gamma-glutamyl-phosphate reductase (EC 1.2.1.38). Genes: argC (D9V67_00245, A0A4D6XWZ4)
  N-acetyl-L-glutamate 5-semialdehyde + phosphate + NADP(+) = N-acetyl-L-glutamyl 5-phosphate + NADPH + H(+) [RHEA:21588]
Step 4 of 4: acetylornithine transaminase (EC 2.6.1.11); succinyldiaminopimelate transaminase (EC 2.6.1.17). Genes: argD (D9V67_02745, A0A4D6Y8N6)
  N(2)-acetyl-L-ornithine + 2-oxoglutarate = N-acetyl-L-glutamate 5-semialdehyde + L-glutamate [RHEA:18049]
  N-succinyl-(2S,6S)-2,6-diaminopimelate + 2-oxoglutarate = (S)-2-succinylamino-6-oxoheptanedioate + L-glutamate [RHEA:11960]

Sub-pathway: carbamoyl phosphate from bicarbonate
Step 1 of 1: carbamoyl-phosphate synthase (glutamine-hydrolyzing) (EC 6.3.5.5). Genes: carA (D9V67_00740, A0A4D6Y126)
  hydrogencarbonate + L-glutamine + 2 ATP + H2O = carbamoyl phosphate + L-glutamate + 2 ADP + phosphate + 2 H(+) [RHEA:18633]
  L-glutamine + H2O = L-glutamate + NH4(+) [RHEA:15889]
Step 1 of 1: carbamoyl-phosphate synthase (glutamine-hydrolyzing) (EC 6.3.5.5); carbamoyl-phosphate synthase (ammonia) (EC 6.3.4.16). Genes: carB (D9V67_00735, A0A4D6XWU9)
  hydrogencarbonate + L-glutamine + 2 ATP + H2O = carbamoyl phosphate + L-glutamate + 2 ADP + phosphate + 2 H(+) [RHEA:18633]
  hydrogencarbonate + NH4(+) + 2 ATP = carbamoyl phosphate + 2 ADP + phosphate + 2 H(+) [RHEA:18029]

Sub-pathway: L-arginine from L-ornithine and carbamoyl phosphate
Step 2 of 3: argininosuccinate synthase (EC 6.3.4.5). Genes: argG (D9V67_00255, A0A4D6Y250)
  L-citrulline + L-aspartate + ATP = 2-(N(omega)-L-arginino)succinate + AMP + diphosphate + H(+) [RHEA:10932]
Step 3 of 3: argininosuccinate lyase (EC 4.3.2.1). Genes: argH (D9V67_00260, A0A4D6Y325)
  2-(N(omega)-L-arginino)succinate = fumarate + L-arginine [RHEA:24020]
